Thiamine diphosphate biosynthesis in Marinithermus hydrothermalis DSM 14884

Class: Cofactor biosynthesis. Proteins placed by automatic annotation (unreviewed entries).

Sub-pathway: thiamine phosphate from 4-amino-2-methyl-5-diphosphomethylpyrimidine and 4-methyl-5-(2-phosphoethyl)-thiazole
Step 1 of 1: thiamine phosphate synthase (EC 2.5.1.3). Genes: thiE (Marky_1741, F2NMU2)
  2-(2-carboxy-4-methylthiazol-5-yl)ethyl phosphate + 4-amino-2-methyl-5-(diphosphooxymethyl)pyrimidine + 2 H(+) = thiamine phosphate + CO2 + diphosphate [RHEA:47848]
  2-[(2R,5Z)-2-carboxy-4-methylthiazol-5(2H)-ylidene]ethyl phosphate + 4-amino-2-methyl-5-(diphosphooxymethyl)pyrimidine + 2 H(+) = thiamine phosphate + CO2 + diphosphate [RHEA:47844]
  4-methyl-5-(2-phosphooxyethyl)-thiazole + 4-amino-2-methyl-5-(diphosphooxymethyl)pyrimidine + H(+) = thiamine phosphate + diphosphate [RHEA:22328]

Sub-pathway: thiamine diphosphate from thiamine phosphate
Step 1 of 1: thiamine-phosphate kinase (EC 2.7.4.16). Genes: thiL (Marky_0963, F2NL88)
  thiamine phosphate + ATP = thiamine diphosphate + ADP [RHEA:15913]

Not placed at a step:
Member: tRNA uracil 4-sulfurtransferase (EC 2.8.1.4). Genes: thiI (Marky_1317, F2NK83)
  [ThiI sulfur-carrier protein]-S-sulfanyl-L-cysteine + a uridine in tRNA + 2 reduced [2Fe-2S]-[ferredoxin] + ATP + H(+) = [ThiI sulfur-carrier protein]-L-cysteine + a 4-thiouridine in tRNA + 2 oxidized [2Fe-2S]-[ferredoxin] + AMP + diphosphate [RHEA:24176]
  [ThiS sulfur-carrier protein]-C-terminal Gly-Gly-AMP + S-sulfanyl-L-cysteinyl-[cysteine desulfurase] + AH2 = [ThiS sulfur-carrier protein]-C-terminal-Gly-aminoethanethioate + L-cysteinyl-[cysteine desulfurase] + A + AMP + 2 H(+) [RHEA:43340]
Member: phosphomethylpyrimidine synthase (EC 4.1.99.17). Genes: thiC (Marky_1745, F2NMU6)
  5-amino-1-(5-phospho-beta-D-ribosyl)imidazole + S-adenosyl-L-methionine = 4-amino-2-methyl-5-(phosphooxymethyl)pyrimidine + CO + 5'-deoxyadenosine + formate + L-methionine + 3 H(+) [RHEA:24840]
Member: thiazole synthase (EC 2.8.1.10). Genes: thiG (Marky_1743, F2NMU4)
  [ThiS sulfur-carrier protein]-C-terminal-Gly-aminoethanethioate + 2-iminoacetate + 1-deoxy-D-xylulose 5-phosphate = [ThiS sulfur-carrier protein]-C-terminal Gly-Gly + 2-[(2R,5Z)-2-carboxy-4-methylthiazol-5(2H)-ylidene]ethyl phosphate + 2 H2O + H(+) [RHEA:26297]
